A KEGG organism pathway
Organism: Acetobacter persici (Prokaryotes > Bacteria > Alphaproteobacteria > Acetobacter)
The steps and any description are KEGG's general ones. This genome's genes are matched to them by orthology.

Reactions
* Geranylgeranyl diphosphate => Prephytoene diphosphate. 2 Geranylgeranyl diphosphate <=> Diphosphate + Prephytoene diphosphate (R02065, EC 2.5.1.32). Catalysed by 15-cis-phytoene synthase: A0U91_13200.
* Prephytoene diphosphate => 15-cis-Phytoene. Prephytoene diphosphate <=> Diphosphate + 15-cis-Phytoene (R04218, EC 2.5.1.32). Catalysed by 15-cis-phytoene synthase: A0U91_13200.
* Prephytoene diphosphate => 15-cis-Phytoene. Prephytoene diphosphate <=> all-trans-Phytoene + Diphosphate (R07270, EC 2.5.1.32). Catalysed by 15-cis-phytoene synthase: A0U91_13200.

This pathway is Carotenoid biosynthesis - Acetobacter persici.
KEGG pathway aper00906
Class: Metabolism > Metabolism of terpenoids and polyketides
